AMP biosynthesis via de novo pathway in Exophiala oligosperma

Class: Purine metabolism. Proteins placed by automatic annotation (unreviewed entries).

Sub-pathway: AMP from IMP
Step 1 of 2: adenylosuccinate synthase (EC 6.3.4.4). Genes: PV06_05200 (A0A0D2DNS7)
  IMP + L-aspartate + GTP = N(6)-(1,2-dicarboxyethyl)-AMP + GDP + phosphate + 2 H(+) [RHEA:15753]
Step 2 of 2: adenylosuccinate lyase (EC 4.3.2.2). Genes: PV06_03937 (A0A0D2B0G2)
  (2S)-2-[5-amino-1-(5-phospho-beta-D-ribosyl)imidazole-4-carboxamido]succinate = 5-amino-1-(5-phospho-beta-D-ribosyl)imidazole-4-carboxamide + fumarate [RHEA:23920]
  N(6)-(1,2-dicarboxyethyl)-AMP = fumarate + AMP [RHEA:16853]
